# VANGL2
Organism: Equus caballus

Ligands in cell-cell communication lists:
1. WNT5A: listed by ConnectomeDB2025; inferred from the human pair; PMID 21316585